MapMan bin: Solute transport > carrier-mediated transport > anion channel / anion:proton antiporter (CLC)
Species: Cucumis sativus L.
Database: MapMan bin assignment (PLAZA 5.0)
Identifier: 24.2.15
Parent bin: Solute transport > carrier-mediated transport

Genes assigned to this bin (6):
CsaV3_2G003210, CsaV3_2G034160, CsaV3_3G003830, CsaV3_3G006610, CsaV3_6G009920, CsaV3_6G038240
